Lysine degradation in Lelliottia amnigena
Subsystem of Lelliottia_amnigena_S43_bc43_testmultiplegenomes (TheMEMOLab/SalmonMicrobialGenomeAtlas_SMGA), a genome-scale metabolic model of Lelliottia amnigena. It holds 3 reactions and 5 genes.
The model file names no subsystems; reactions are grouped by the subsystem or pathway that their identifiers have in BiGG, VMH, KEGG or MetaCyc, so a group may be only a fragment of its pathway.

1. L Lysine 2 3 aminomutase, EC 5.4.3.2
   L-Lysine ⇌ (3S)-3,6-Diaminohexanoate  (cytosol)
   Genes: Lelliottia_amnigena_S43_bc43__testmultiplegenomes.RAST.CDS.91

2. L lysine carboxy lyase cadaverine forming, EC 4.1.1.18
   H+ + L-Lysine → CO2 + 1,5-Diaminopentane  (cytosol)
   Genes: Lelliottia_amnigena_S43_bc43__testmultiplegenomes.RAST.CDS.5890 or Lelliottia_amnigena_S43_bc43__testmultiplegenomes.RAST.CDS.5892 or Lelliottia_amnigena_S43_bc43__testmultiplegenomes.RAST.CDS.5893 or Lelliottia_amnigena_S43_bc43__testmultiplegenomes.RAST.CDS.5891

3. R04175
   6-Amino-2-oxohexanoate → H2O + H+ + Delta1-Piperideine-2-carboxylate  (cytosol)
   Genes: unknown gene

Genes: Lelliottia_amnigena_S43_bc43__testmultiplegenomes.RAST.CDS.91, Lelliottia_amnigena_S43_bc43__testmultiplegenomes.RAST.CDS.5890, Lelliottia_amnigena_S43_bc43__testmultiplegenomes.RAST.CDS.5892, Lelliottia_amnigena_S43_bc43__testmultiplegenomes.RAST.CDS.5893, Lelliottia_amnigena_S43_bc43__testmultiplegenomes.RAST.CDS.5891